Sulfur relay system - Denitratisoma oestradiolicum
KEGG pathway doe04122
Organism: Denitratisoma oestradiolicum (Prokaryotes > Bacteria > Betaproteobacteria > Denitratisoma)
Projected from a reference pathway through KEGG orthologs, so not all of it need apply to this organism.
Class: Genetic Information Processing > Folding, sorting and degradation

Ubiquitin and ubiquitin-like proteins (Ubls) are signalling messengers that control many cellular functions, such as cell proliferation, apoptosis, and DNA repair. It is suggested that Ub-protein modification evolved from prokaryotic sulfurtransfer systems. Molybdenum cofactor (Moco) and thiamin are sulfur-containing cofactors whose biosynthesis includes a key sulfur transfer step that uses unique sulfur carrier proteins, MoaD and ThiS. Ubiquitin, MoaD, and ThiS are all structurally related proteins whose C-termini are activated through adenylation by homologous E1-like enzymes. s2T biosynthesis may share similar chemistry with Moco and thiamin synthesis. In Saccharomyces cerevisiae, Urm1 and Uba4 function as part of a ubl protein conjugation system, though they have sequence homology to bacterial sulfur-transfer enzymes and the ability to function in sulfur transfer.

[Interactions and regulation (reference wiring, genes placed by orthology)]
- iscS activates tusA.
- moaD binds thiF.
- moaD activates moaE.
- iscS activates thiF.

[Genes]
- iscS (DENOEST_1543): cysteine desulfurase (tRNA sulfurtransferase), PLP-dependent [K04487; EC 2.8.1.7]
- iscS (DENOEST_1544): cysteine desulfurase used in synthesis of Fe-S cluster (tRNA 4-thiouridine sulfurtransferase) [K04487; EC 2.8.1.7]
- tusA (DENOEST_1433): Sulfur carrier protein TusA [K04085; EC 2.8.1.-]
- trmU (DENOEST_2890): tRNA (5-methylaminomethyl-2-thiouridylate)-methyltransferase [K00566; EC 2.8.1.13]
- moaE (DENOEST_0986): molybdopterin synthase, large subunit [K03635; EC 2.8.1.12]
- moaA (DENOEST_1078): GTP 3',8-cyclase [K03639; EC 4.1.99.22]
- moaA (DENOEST_1996): GTP 3',8-cyclase [K03639; EC 4.1.99.22]
- moaD (DENOEST_0985): molybdopterin synthase, small subunit [K03636]
- thiF (DENOEST_0417): Sulfur carrier protein ThiS adenylyltransferase [K21029; EC 2.7.7.80]
- moaC (DENOEST_1432): molybdopterin biosynthesis, protein C [K03637; EC 4.6.1.17]
- mogA (DENOEST_3570): molybdochelatase MogA, involved in Moco biosynthesis [K03831; EC 2.7.7.75]
- thiS (DENOEST_3438): Thiamine biosynthesis protein ThiS [K03154]
